A KEGG organism pathway
Organism: Providencia xihuensis (Prokaryotes > Bacteria > Enterobacteria > Providencia)
The steps and any description are KEGG's general ones. This genome's genes are matched to them by orthology.
Only part of this genome's gene assignments is listed here.

Reaction sequence 1
(1) 3-Phospho-D-glycerate => 3-Phosphonooxypyruvate. 3-Phospho-D-glycerate + NAD+ <=> 3-Phosphonooxypyruvate + NADH + H+ (R01513, EC 1.1.1.95). Catalysed by D-3-phosphoglycerate dehydrogenase / 2-oxoglutarate reductase: serA (ACE2AL_06725).
(2) 3-Phosphonooxypyruvate => O-Phospho-L-serine. O-Phospho-L-serine + 2-Oxoglutarate <=> 3-Phosphonooxypyruvate + L-Glutamate (R04173, EC 2.6.1.52). Catalysed by phosphoserine aminotransferase: serC (ACE2AL_14150).
(3) O-Phospho-L-serine => L-Serine. O-Phospho-L-serine + H2O <=> L-Serine + Orthophosphate (R00582, EC 3.1.3.3). Catalysed by phosphoserine phosphatase: serB (ACE2AL_03030).

Reaction sequence 2 (genes listed for only part of it)
(1) Formaldehyde => Glycerone. Reaction R01440.
(2) Glycerone => Glycerone phosphate. Reaction R01011.
(3) Glycerone phosphate <=> D-Fructose 1,6-bisphosphate. D-Fructose 1,6-bisphosphate <=> Glycerone phosphate + D-Glyceraldehyde 3-phosphate (R01068, EC 4.1.2.13). Catalysed by fructose-bisphosphate aldolase, class II: fbaA (ACE2AL_03775).
(4) D-Fructose 1,6-bisphosphate => D-Fructose 6-phosphate. D-Fructose 1,6-bisphosphate + H2O <=> D-Fructose 6-phosphate + Orthophosphate (R00762, EC 3.1.3.11). Catalysed by fructose-1,6-bisphosphatase II: glpX (ACE2AL_12950); fructose-1,6-bisphosphatase I: fbp (ACE2AL_18800).

Further reactions
  Glycine => L-Serine. 5,10-Methylenetetrahydrofolate + Glycine + H2O <=> Tetrahydrofolate + L-Serine (R00945, EC 2.1.2.1). Catalysed by glycine hydroxymethyltransferase: glyA (ACE2AL_07630).
  2-Phospho-D-glycerate <=> Phosphoenolpyruvate. 2-Phospho-D-glycerate <=> Phosphoenolpyruvate + H2O (R00658, EC 4.2.1.11). Catalysed by enolase 1/2/3: eno (ACE2AL_05175).
  Phosphoenolpyruvate => Oxaloacetate. Orthophosphate + Oxaloacetate <=> H2O + Phosphoenolpyruvate + CO2 (R00345, EC 4.1.1.31). Catalysed by phosphoenolpyruvate carboxylase: ppc (ACE2AL_19730).
  Oxaloacetate => (S)-Malate. (S)-Malate + NAD+ <=> Oxaloacetate + NADH + H+ (R00342, EC 1.1.1.37). Catalysed by malate dehydrogenase: mdh (ACE2AL_18780).
  Acetate <=> Acetyl phosphate. ATP + Acetate <=> ADP + Acetyl phosphate (R00315, EC 2.7.2.1). Catalysed by acetate kinase: ackA (ACE2AL_08350).
  Acetyl phosphate <=> Acetyl-CoA. Acetyl-CoA + Orthophosphate <=> CoA + Acetyl phosphate (R00230, EC 2.3.1.8). Catalysed by phosphate acetyltransferase: pta (ACE2AL_08345).
  Acetate <=> Acetyl-CoA. ATP + Acetate + CoA <=> AMP + Diphosphate + Acetyl-CoA (R00235, EC 6.2.1.1). Catalysed by acetyl-CoA synthetase: acs (ACE2AL_00315).
  (2R)-3-Sulfolactate => 3-Sulfopyruvate. (2R)-3-Sulfolactate + NAD+ <=> 3-Sulfopyruvate + NADH + H+ (R07136, EC 1.1.1.37). Catalysed by malate dehydrogenase: mdh.
  D-Fructose 6-phosphate => D-Fructose 1,6-bisphosphate. ATP + D-Fructose 6-phosphate <=> ADP + D-Fructose 1,6-bisphosphate (R00756, EC 2.7.1.11). Catalysed by 6-phosphofructokinase 1: pfkA (ACE2AL_19850).
  L-Serine => 5,10-Methylenetetrahydromethanopterin. L-Serine + 5,6,7,8-Tetrahydromethanopterin <=> 5,10-Methylenetetrahydromethanopterin + Glycine + H2O (R09099, EC 2.1.2.1). Catalysed by glycine hydroxymethyltransferase: glyA.
  2-Phospho-D-glycerate <=> 3-Phospho-D-glycerate (R01518, EC 5.4.2.11). Catalysed by 2,3-bisphosphoglycerate-dependent phosphoglycerate mutase: gpmA (ACE2AL_14970); 2,3-bisphosphoglycerate-dependent phosphoglycerate mutase: gpmB (ACE2AL_03075).
  Formate => CO2. Formate + NAD+ <=> H+ + CO2 + NADH (R00519, EC 1.17.1.9). Catalysed by formate dehydrogenase major subunit: fdnG (ACE2AL_20310); formate dehydrogenase iron-sulfur subunit: fdxH (ACE2AL_20305); formate dehydrogenase subunit gamma: fdoI (ACE2AL_20300).
  CO2 => Formate. CO2 + Hydrogen <=> Formate (R12754, EC 1.17.98.5). Catalysed by formate dehydrogenase (hydrogenase) / hydrogen-dependent carbon dioxide reductase: fdhF (ACE2AL_18180).
  S-Formylglutathione => Formate. S-Formylglutathione + H2O <=> Formate + Glutathione (R00527, EC 3.1.2.12). Catalysed by S-formylglutathione hydrolase: fghA (ACE2AL_06945).

Other genes on the map
  torC (ACE2AL_05925): trimethylamine-N-oxide reductase (cytochrome c), cytochrome c-type subunit TorC [K03532]

This pathway is Methane metabolism - Providencia xihuensis.
KEGG pathway pxh00680
Class: Metabolism > Energy metabolism

Methane is metabolized principally by methanotrophs and methanogens in the global carbon cycle. Methanotrophs consume methane as the only source of carbon, while methanogens produce methane as a metabolic byproduct. Methylotrophs, which are microorganisms that can obtain energy for growth by oxidizing one-carbon compounds, such as methanol and methane, are situated between methanotrophs and methanogens. Methanogens can obtain energy for growth by converting a limited number of substrates to methane under anaerobic conditions. Three types of methanogenic pathways are known: CO2 to methane, methanol to methane, and acetate to methane. Methanogens use 2-mercaptoethanesulfonate (CoM; coenzyme M) as the terminal methyl carrier in methanogenesis and have four enzymes for CoM biosynthesis. Coenzyme B-Coenzyme M heterodisulfide reductase (Hdr), requiring for the final reaction steps of methanogenic pathway, is divided into two types: cytoplasmic HdrABC in most methanogens and membrane-bound HdrED in Methanosarcina species. In methanotrophs and methyltrophs methane is oxidized to form formaldehyde, which is at the diverging point for further oxidation to CO2 for energy source and assimilation for biosynthesis. There are three pathways that convert formaldehyde to C2 or C3 compounds: serine pathway, ribulose monophosphate pathway, and xylulose monophosphate pathway. The first two pathways are found in prokaryotes and the third is found in yeast. As a special case of methylotrophs, various amines can be used as carbon sources in trimethylamine metabolism.

Modules complete in this genome
  Serine biosynthesis, glycerate-3P => serine (M00020)
